EMBL GEMs Ornithobacterium rhinotracheale DSM 15997: Anaplerotic Reactions
Organism: Ornithobacterium rhinotracheale DSM 15997
4 reactions and 6 genes.
The model file names no subsystems; reactions are grouped by the subsystem or pathway that their identifiers have in BiGG, VMH, KEGG or MetaCyc, so a group may be only a fragment of its pathway.

1. Malic enzyme (NADP), EC 1.1.1.40
   L-Malate + NADP+ → CO2 + NADPH + Pyruvate  (cytosol)
   Genes: ORNRH_RS02035 [WP_014790246_1]

2. Inorganic diphosphatase, EC 3.6.1.1
   H2O + Diphosphate → H+ + 2 Phosphate  (cytosol)
   Genes: mazG [WP_014791209_1] or surE [WP_014791326_1] or ORNRH_RS10195 [WP_014791761_1] or WP_036600906.1

3. Inorganic triphosphatase, EC 3.6.1.25
   H2O + Inorganic triphosphate → H+ + Phosphate + Diphosphate  (cytosol)
   Genes: surE [WP_014791326_1] or WP_036600906.1

4. Phosphoenolpyruvate carboxykinase, EC 4.1.1.49
   ATP + Oxaloacetate → ADP + CO2 + Phosphoenolpyruvate  (cytosol)
   Genes: pckA [WP_014791022_1]